One carbon pool by folate - Moritella sp. 36
KEGG pathway moq00670
Organism: Moritella sp. 36 (Prokaryotes > Bacteria > other Gammaproteobacteria > Moritella)
Genes are placed on KEGG's reference pathway by orthology. The organism may not use every step.
Only part of this genome's gene assignments is listed here.
Class: Metabolism > Metabolism of cofactors and vitamins

Betaine biosynthesis, choline => betaine (module M00555, complete in this genome):
1. Choline => Betaine aldehyde. Choline + Acceptor <=> Betaine aldehyde + Reduced acceptor (R01025, EC 1.1.99.1). Catalysed by choline dehydrogenase: betA (HWV03_06985).
2. Betaine aldehyde => Betaine. Betaine aldehyde + NAD+ + H2O <=> Betaine + NADH + 2 H+ (R02565, EC 1.2.1.8). Catalysed by betaine-aldehyde dehydrogenase: betB (HWV03_06980). Alternatively: Betaine aldehyde + NADP+ + H2O <=> Betaine + NADPH + 2 H+ (R02566, EC 1.2.1.8). Catalysed by betaine-aldehyde dehydrogenase: betB.

C1-unit interconversion, prokaryotes (module M00140, partly present):
1. Tetrahydrofolate <=> 5,10-Methylenetetrahydrofolate. 5,10-Methylenetetrahydrofolate + Glycine + H2O <=> Tetrahydrofolate + L-Serine (R00945, EC 2.1.2.1). Catalysed by glycine hydroxymethyltransferase: HWV03_03355.
2. 5,10-Methylenetetrahydrofolate <=> 5,10-Methenyltetrahydrofolate. 5,10-Methylenetetrahydrofolate + NADP+ <=> 5,10-Methenyltetrahydrofolate + NADPH (R01220, EC 1.5.1.5). Catalysed by methylenetetrahydrofolate dehydrogenase (NADP+) / methenyltetrahydrofolate cyclohydrolase: folD (HWV03_06875).
3. 5,10-Methenyltetrahydrofolate <=> 10-Formyltetrahydrofolate. 5,10-Methenyltetrahydrofolate + H2O <=> 10-Formyltetrahydrofolate + H+ (R01655, EC 3.5.4.9). Catalysed by methylenetetrahydrofolate dehydrogenase (NADP+) / methenyltetrahydrofolate cyclohydrolase: folD.
4. 10-Formyltetrahydrofolate <=> Tetrahydrofolate. Reaction R00943.

Further reactions:
5-Methyltetrahydrofolate <=> Tetrahydrofolate. 5-Methyltetrahydrofolate + L-Homocysteine <=> Tetrahydrofolate + L-Methionine (R00946, EC 2.1.1.13). Catalysed by 5-methyltetrahydrofolate--homocysteine methyltransferase: metH (HWV03_01410).
Tetrahydrofolate <=> 5,10-Methylenetetrahydrofolate. [Protein]-S8-aminomethyldihydrolipoyllysine + Tetrahydrofolate <=> Dihydrolipoylprotein + 5,10-Methylenetetrahydrofolate + Ammonia (R04125, EC 2.1.2.10). Catalysed by glycine cleavage system T protein (aminomethyltransferase): gcvT (HWV03_18085).
Dihydrofolate <=> Tetrahydrofolate. Tetrahydrofolate + NAD+ <=> Dihydrofolate + NADH + H+ (R00936, EC 1.5.1.3). Catalysed by dihydrofolate reductase: folA (HWV03_02825); dihydrofolate reductase (trimethoprim resistance protein): dfrA (HWV03_09180).
Dihydrofolate <=> Tetrahydrofolate. Tetrahydrofolate + NADP+ <=> Dihydrofolate + NADPH + H+ (R00939, EC 1.5.1.3). Catalysed by dihydrofolate reductase: folA; dihydrofolate reductase (trimethoprim resistance protein): dfrA.
5,10-Methylenetetrahydrofolate => 5-Methyltetrahydrofolate. 5-Methyltetrahydrofolate + NAD+ <=> 5,10-Methylenetetrahydrofolate + NADH + H+ (R07168, EC 1.5.1.54). Catalysed by methylenetetrahydrofolate reductase (NADH): metF (HWV03_00625).
5,10-Methenyltetrahydrofolate => Folinic acid. Folinic acid <=> 5,10-Methenyltetrahydrofolate + H2O (R02300, EC 2.1.2.10). Catalysed by glycine cleavage system T protein (aminomethyltransferase): gcvT.
5,10-Methenyltetrahydrofolate => Tetrahydrofolate. 5'-Phosphoribosylglycinamide + 5,10-Methenyltetrahydrofolate + H2O <=> 5'-Phosphoribosyl-N-formylglycinamide + Tetrahydrofolate (R04326, EC 2.1.2.2). Catalysed by phosphoribosylglycinamide formyltransferase 1: purN (HWV03_18640).
10-Formyltetrahydrofolate => Tetrahydrofolate. 10-Formyltetrahydrofolate + H2O <=> Formate + Tetrahydrofolate (R00944, EC 3.5.1.10). Catalysed by formyltetrahydrofolate deformylase: purU (HWV03_04345).
10-Formyltetrahydrofolate <=> Tetrahydrofolate. 10-Formyltetrahydrofolate + 5'-Phosphoribosylglycinamide <=> Tetrahydrofolate + 5'-Phosphoribosyl-N-formylglycinamide (R04325, EC 2.1.2.2). Catalysed by phosphoribosylglycinamide formyltransferase 1: purN.
10-Formyltetrahydrofolate <=> Tetrahydrofolate. 10-Formyltetrahydrofolate + 1-(5'-Phosphoribosyl)-5-amino-4-imidazolecarboxamide <=> Tetrahydrofolate + 1-(5'-Phosphoribosyl)-5-formamido-4-imidazolecarboxamide (R04560, EC 2.1.2.3). Catalysed by phosphoribosylaminoimidazolecarboxamide formyltransferase / IMP cyclohydrolase: purH (HWV03_19640).
Folate => Tetrahydrofolate. Tetrahydrofolate + 2 NAD+ <=> Folate + 2 NADH + 2 H+ (R00937, EC 1.5.1.3). Catalysed by dihydrofolate reductase: folA; dihydrofolate reductase (trimethoprim resistance protein): dfrA.
Folate => Tetrahydrofolate. Tetrahydrofolate + 2 NADP+ <=> Folate + 2 NADPH + 2 H+ (R00940, EC 1.5.1.3). Catalysed by dihydrofolate reductase: folA; dihydrofolate reductase (trimethoprim resistance protein): dfrA.
Folate <=> Dihydrofolate. Dihydrofolate + NAD+ <=> Folate + NADH + H+ (R02235, EC 1.5.1.3). Catalysed by dihydrofolate reductase: folA; dihydrofolate reductase (trimethoprim resistance protein): dfrA.
Folate <=> Dihydrofolate. Dihydrofolate + NADP+ <=> Folate + NADPH + H+ (R02236, EC 1.5.1.3). Catalysed by dihydrofolate reductase: folA; dihydrofolate reductase (trimethoprim resistance protein): dfrA.

Other genes on the map:
gcvP (HWV03_18075): glycine cleavage system P protein (glycine dehydrogenase) [K00281; EC 1.4.4.2]
lpdA (HWV03_01380): dihydrolipoyl dehydrogenase [K00382; EC 1.8.1.4]
HWV03_16135: dihydrolipoyl dehydrogenase [K00382; EC 1.8.1.4]
gcvH (HWV03_18080): glycine cleavage system H protein [K02437]

Modules complete in this genome:
Betaine biosynthesis, choline => betaine (M00555)
Glycine cleavage system (M00621)
